Organism: Sulfuritalea hydrogenivorans sk43H. Proteins placed by automatic annotation (unreviewed entries).

Sub-pathway: acetoacetate from (S)-3-hydroxy-3-methylglutaryl-CoA
Step 1 of 1: hydroxymethylglutaryl-CoA lyase (EC 4.1.3.4). Genes: SUTH_00546 (W0SC92)
  (3S)-3-hydroxy-3-methylglutaryl-CoA = acetoacetate + acetyl-CoA [RHEA:24404]

Pathway: (S)-3-hydroxy-3-methylglutaryl-CoA degradation (metabolic intermediate metabolism) in Sulfuritalea hydrogenivorans sk43H.
